EMBL GEMs Caldanaerobacter subterraneus subsp tengcongensis MB4: Fatty Acid Degradation
Organism: Caldanaerobacter subterraneus subsp tengcongensis MB4
3 reactions and 2 genes.
The model file names no subsystems; reactions are grouped by the subsystem or pathway that their identifiers have in BiGG, VMH, KEGG or MetaCyc, so a group may be only a fragment of its pathway.

1. Acyl-CoA dehydrogenase (butanoyl-CoA), EC 1.3.99.2
   Crotonoyl-CoA + H+ + NADH -> Butanoyl-CoA + NAD+  (cytosol)
   Genes: WP_011024968.1

2. Acyl-CoA dehydrogenase (hexanoyl-CoA), EC 1.3.1.44
   H+ + Trans-Hex-2-enoyl-CoA + NADH -> Hexanoyl-CoA (n-C6:0CoA) + NAD+  (cytosol)
   Genes: WP_011024968.1

3. Fatty acid  CoA ligase  tetradecanoate
   ATP + CoA + Tetradecanoate (n-C14:0) -> AMP + Diphosphate + Tetradecanoyl-CoA (n-C14:0CoA)  (cytosol)
   Genes: WP_009609962.1

Genes: WP_011024968.1, WP_009609962.1